EMBL GEMs Lutibacter agarilyticus DSM 29150: NAD Metabolism
Organism: Lutibacter agarilyticus DSM 29150
6 reactions and 5 genes.
The model file names no subsystems; reactions are grouped by the subsystem or pathway that their identifiers have in BiGG, VMH, KEGG or MetaCyc, so a group may be only a fragment of its pathway.

1. Nicotinate-mononucleotide adenylyltransferase (NADS2), EC 6.3.5.1
   ATP + Deamino-NAD+ + L-Glutamine + H2O => AMP + L-Glutamate + H+ + Nicotinamide adenine dinucleotide + Diphosphate  (cytosol)
   Genes: WP_089382328.1

2. Nicotinamide ribonucleotide phosphohydrolase (NMNHYD), EC 3.1.3.5
   H2O + NMN => Phosphate + N Ribosylnicotinamide C11H15N2O5  (cytosol)
   Genes: WP_089380800.1 or WP_089380985.1 or WP_089381251.1

3. Purine nucleoside phosphorylase (PNP), EC 2.4.2.1
   Phosphate + N Ribosylnicotinamide C11H15N2O5 <=> H+ + Nicotinamide + Alpha-D-Ribose 1-phosphate  (cytosol)
   Genes: WP_089381429.1

4. Nucleotide phosphatase (NP1), EC 2.4.2.1
   H+ + Nicotinate + Alpha-D-Ribose 1-phosphate => Phosphate + Nicotinate D-ribonucleoside  (cytosol)
   Genes: WP_089381429.1

5. Nicotinate D-ribonucleotide synthase (ATP) (NICRNS), EC 2.7.1.173
   ATP + Nicotinate D-ribonucleoside => ADP + H+ + Nicotinate D-ribonucleotide  (cytosol)
   Genes: WP_089380800.1 or WP_089381251.1

6. 5'-nucleotidase (NT5C), EC 3.1.3.5
   H2O + Nicotinate D-ribonucleotide => Phosphate + Nicotinate D-ribonucleoside  (cytosol)
   Genes: WP_089380985.1

Genes: WP_089382328.1, WP_089380800.1, WP_089381251.1, WP_089380985.1, WP_089381429.1